A KEGG organism pathway
Organism: Propionibacterium acidifaciens (Prokaryotes > Bacteria > Actinomycetota > Propionibacterium)
Genes are placed on KEGG's reference pathway by orthology. The organism may not use every step.

Reaction sequence 1:
Step 1: L-Aspartate => Iminoaspartate. L-Aspartate + Oxygen <=> Iminoaspartate + Hydrogen peroxide (R00481, EC 1.4.3.16). Catalysed by L-aspartate oxidase: EGX94_06145, nadB (EGX94_12025).
Step 2: Iminoaspartate => Quinolinate. Quinolinate + 2 H2O + Orthophosphate <=> Iminoaspartate + Glycerone phosphate (R04292, EC 2.5.1.72). Catalysed by quinolinate synthase: nadA (EGX94_12030).
Step 3: Quinolinate => Nicotinate D-ribonucleotide. Nicotinate D-ribonucleotide + Diphosphate + CO2 <=> Quinolinate + 5-Phospho-alpha-D-ribose 1-diphosphate (R03348, EC 2.4.2.19). Catalysed by nicotinate-nucleotide pyrophosphorylase (carboxylating): EGX94_12020.
Step 4: Nicotinate D-ribonucleotide <=> Deamino-NAD+. ATP + Nicotinate D-ribonucleotide <=> Diphosphate + Deamino-NAD+ (R03005, EC 2.7.7.18). Catalysed by nicotinate-nucleotide adenylyltransferase: EGX94_11575.
Step 5: Deamino-NAD+ => NAD+. ATP + Deamino-NAD+ + L-Glutamine + H2O <=> AMP + Diphosphate + NAD+ + L-Glutamate (R00257, EC 6.3.5.1). Catalysed by NAD+ synthase (glutamine-hydrolysing): EGX94_06720.

Further reactions:
  Nicotinate D-ribonucleotide <=> Nicotinate. Nicotinate D-ribonucleotide + Diphosphate + ADP + Orthophosphate <=> Nicotinate + 5-Phospho-alpha-D-ribose 1-diphosphate + ATP + H2O + H+ (R01724, EC 6.3.4.21). Catalysed by nicotinate phosphoribosyltransferase: EGX94_01560.
  Deamino-NAD+ => Nicotinate D-ribonucleotide. Deamino-NAD+ + H2O <=> AMP + Nicotinate D-ribonucleotide (R03004, EC 3.6.1.22). Catalysed by NAD+ diphosphatase: EGX94_00560.
  Nicotinamide => Nicotinate. Nicotinamide + H2O <=> Nicotinate + Ammonia (R01268, EC 3.5.1.19). Catalysed by nicotinamidase/pyrazinamidase: EGX94_01575.
  NAD+ => Nicotinamide D-ribonucleotide. NAD+ + H2O <=> AMP + Nicotinamide D-ribonucleotide (R00103, EC 3.6.1.22). Catalysed by NAD+ diphosphatase: EGX94_00560.
  Nicotinamide D-ribonucleotide <=> NAD+. ATP + Nicotinamide D-ribonucleotide <=> Diphosphate + NAD+ (R00137, EC 2.7.7.18). Catalysed by nicotinate-nucleotide adenylyltransferase: EGX94_11575.
  NAD+ => NADP+. ATP + NAD+ <=> ADP + NADP+ (R00104, EC 2.7.1.23). Catalysed by NAD+ kinase: EGX94_01885.
  NAD+ => Nicotinamide. NAD+ + Histone N6-acetyl-L-lysine + H2O <=> Nicotinamide + Histone-L-lysine + O-Acetyl-ADP-ribose + H+ (R10633, EC 2.3.1.286). Catalysed by NAD-dependent protein deacetylase/lipoamidase: EGX94_07320.
  NAD+ => Nicotinamide. NAD+ + Protein N6-acetyl-L-lysine + H2O <=> Nicotinamide + Protein lysine + O-Acetyl-ADP-ribose + H+ (R10634, EC 2.3.1.286). Catalysed by NAD-dependent protein deacetylase/lipoamidase: EGX94_07320.
  NAD+ <=> NADP+. NADPH + NAD+ + H+ <=> NADP+ + NADH + H+ (R13176, EC 7.1.1.1). Catalysed by proton-translocating NAD(P)+ transhydrogenase subunit alpha: EGX94_06135; proton-translocating NAD(P)+ transhydrogenase subunit beta: EGX94_06130.
  Nicotinamide D-ribonucleotide => Nicotinate D-ribonucleotide. Nicotinamide D-ribonucleotide + H2O <=> Nicotinate D-ribonucleotide + Ammonia (R02322, EC 3.5.1.42). Catalysed by nicotinamide-nucleotide amidase: EGX94_10965.

The pathway described above: Nicotinate and nicotinamide metabolism - Propionibacterium acidifaciens
KEGG pathway pacd00760
Class: Metabolism > Metabolism of cofactors and vitamins

Modules complete in this genome:
  NAD biosynthesis, aspartate => quinolinate => NAD (M00115)
